One subsystem of Path2Models BMID000000141656, a genome-scale metabolic model of Thermococcus sp. AM4: 4 reactions and 5 genes.
The model assigns no subsystems; reactions are grouped by the KEGG pathway of their KEGG reaction, so a group may be only a fragment of its pathway. Arrows are two-way because the pipeline did not curate directions.

reaction | equation | compartment | EC | gene rule | PMID
3,4-Dihydroxy-L-phenylalanine carboxy-lyase | H(+) + L-dopa zwitterion <-> CO(2) + dopamine | intracellular | 4.1.1.25, 4.1.1.28 | mfnA [TAM4_357] | -
L-tyrosine carboxy-lyase (tyramine-forming) | H(+) + L-tyrosine zwitterion <-> CO(2) + tyramine | intracellular | 4.1.1.25, 4.1.1.28 | mfnA [TAM4_357] or MetaCyc_GJBA_1571_MONOMER | -
L-tyrosine:2-oxoglutarate aminotransferase | 2-oxoglutarate + L-tyrosine zwitterion <-> 3-(4-hydroxyphenyl)pyruvate + L-glutamate | intracellular | 2.6.1.1, 2.6.1.5, 2.6.1.57, 2.6.1.9 | TAM4_RS06250 [TAM4_36] or hisC [TAM4_1525] or TAM4_RS10815 [TAM4_983] | -
L-Tyrosine:oxygen oxidoreductase (deaminating) | H(+) + H2O + dioxygen + L-tyrosine zwitterion <-> H(+) + NH4(+) + 3-(4-hydroxyphenyl)pyruvate + hydrogen peroxide | intracellular | 1.4.3.2 | hisC [TAM4_1525] or TAM4_RS06250 [TAM4_36] or TAM4_RS10815 [TAM4_983] | -

Genes: mfnA, TAM4_RS06250, hisC, TAM4_RS10815, MetaCyc_GJBA_1571_MONOMER

Subsystem: Isoquinoline alkaloid biosynthesis